# RNA processing > RNA modification > mRNA methylation > N6-methylated AMP degradation

Organism: Brassica napus
Source: MapMan bin assignment (PLAZA 5.0)

RNA processing > RNA modification > mRNA methylation > N6-methylated AMP degradation > N6-methylated-AMP deaminase (MAPDA/ADAL) (2):
- A09p26050
- C09p33050

Identifier: 16.5.8.4
Parent bin: RNA processing > RNA modification > mRNA methylation
Child terms with annotated genes: RNA processing > RNA modification > mRNA methylation > N6-methylated AMP degradation > N6-methylated-AMP deaminase (MAPDA/ADAL) (2)
